# Cell cycle organisation > cytokinesis > phragmoplast microtubule organization > microtubule-associated protein (MAP65-2)

Organism: Tarenaya hassleriana
Source: MapMan bin assignment (PLAZA 5.0)

Genes assigned to this bin (1):
- THA.LOC104817685

Identifier: 13.4.3.6
Parent bin: Cell cycle organisation > cytokinesis > phragmoplast microtubule organization
